Receptor: Mrgprb3
Organism: Rattus norvegicus

Ligands in cell-cell communication lists:
- Adm (Pro-adrenomedullin): listed by ConnectomeDB2025; inferred from the human pair; PMID 15823563, 16111673
- Cort (Cortistatin): listed by ConnectomeDB2025; inferred from the human pair; PMID 12915402, 16111673